Organism: Cardiobacterium hominis NCTC10426, genome GCF_900637305.1 (Gammaproteobacteria); 1 of 6 orthologous groups of one pathway present.

- ChiZ, Type X secretion system outer membrane spanin ChiZ, Rz/Rz1 lysis system gene LysC (COG6080): EL199_RS10740 (WP_004141453.1, 87 aa)
Not found in this genome: ChiW (COG6077), ChiX (COG6078), ChiY (COG6079), LydA (COG6081), ZliS (COG3926)

Pathway or system: Type X secretion system.
